GMP biosynthesis in Syntrophomonas zehnderi OL-4

Class: Purine metabolism. Proteins placed by automatic annotation (unreviewed entries).

Sub-pathway: GMP from XMP (L-Gln route)
Step 1 of 1: GMP synthase (glutamine-hydrolyzing) (EC 6.3.5.2). Genes: guaA (2393, A0A0E4C9H9)
  XMP + L-glutamine + ATP + H2O = GMP + L-glutamate + AMP + diphosphate + 2 H(+) [RHEA:11680]
